L-tyrosine biosynthesis in Thermomonas brevis

Class: Amino-acid biosynthesis. Proteins placed by automatic annotation (unreviewed entries).

Sub-pathway: (4-hydroxyphenyl)pyruvate from prephenate (NAD(+) route)
Step 1 of 1: prephenate dehydrogenase (EC 1.3.1.12). Genes: H9L17_00180 (A0A7G9QXH1)
  prephenate + NAD(+) = 3-(4-hydroxyphenyl)pyruvate + CO2 + NADH [RHEA:13869]
